Glyoxylate cycle in Brettanomyces nanus

Class: Carbohydrate metabolism. Proteins placed by automatic annotation (unreviewed entries).

Sub-pathway: (S)-malate from isocitrate
Step 2 of 2: malate synthase (EC 2.3.3.9). Genes: FOA43_002167 (A0A875RZ73)
  glyoxylate + acetyl-CoA + H2O = (S)-malate + CoA + H(+) [RHEA:18181]
